A KEGG organism pathway
Organism: Actinoalloteichus sp. GBA129-24 (Prokaryotes > Bacteria > Actinomycetota > Actinoalloteichus)
Genes are placed on KEGG's reference pathway by orthology. The organism may not use every step.

[Reaction sequence 1 (genes listed for only part of it)]
(1) Sulfur-carrier protein => Adenylyl-[sulfur-carrier protein]. Reaction R07459. No gene is listed for this step.
(2) Adenylyl-[sulfur-carrier protein] => Thiocarboxy-[sulfur-carrier protein]. Reaction R07461. No gene is listed for this step.
(3) New starting compound: Glycine => Iminoglycine. Glycine + Oxygen <=> Iminoglycine + Hydrogen peroxide (R07463, EC 1.4.3.19). Catalysed by glycine oxidase: UA75_01930.
(4) 1-Deoxy-D-xylulose 5-phosphate + Iminoglycine + Thiocarboxy-[sulfur-carrier protein] => 2-[(2R,5Z)-2-Carboxy-4-methylthiazol-5(2H)-ylidene]ethyl phosphate. 1-Deoxy-D-xylulose 5-phosphate + Iminoglycine + Thiocarboxy-[sulfur-carrier protein] <=> 2-[(2R,5Z)-2-Carboxy-4-methylthiazol-5(2H)-ylidene]ethyl phosphate + Sulfur-carrier protein + 2 H2O (R10247, EC 2.8.1.10). Catalysed by thiazole synthase: UA75_01920.
(5) 2-[(2R,5Z)-2-Carboxy-4-methylthiazol-5(2H)-ylidene]ethyl phosphate => 2-(2-Carboxy-4-methylthiazol-5-yl)ethyl phosphate. Reaction R09977. No gene is listed for this step.
(6) New starting compound: Aminoimidazole ribotide => 4-Amino-2-methyl-5-(phosphooxymethyl)pyrimidine. Aminoimidazole ribotide + S-Adenosyl-L-methionine <=> 4-Amino-2-methyl-5-(phosphooxymethyl)pyrimidine + 5'-Deoxyadenosine + L-Methionine + Formate + CO (R03472, EC 4.1.99.17). Catalysed by phosphomethylpyrimidine synthase: UA75_01900.
(7) 4-Amino-2-methyl-5-(phosphooxymethyl)pyrimidine => 4-Amino-5-hydroxymethyl-2-methylpyrimidine diphosphate. ATP + 4-Amino-2-methyl-5-(phosphooxymethyl)pyrimidine <=> ADP + 4-Amino-5-hydroxymethyl-2-methylpyrimidine diphosphate (R04509, EC 2.7.4.7). Catalysed by hydroxymethylpyrimidine/phosphomethylpyrimidine kinase: UA75_01905.
(8) 4-Amino-5-hydroxymethyl-2-methylpyrimidine diphosphate + 2-(2-Carboxy-4-methylthiazol-5-yl)ethyl phosphate => Thiamin monophosphate. 4-Amino-5-hydroxymethyl-2-methylpyrimidine diphosphate + 2-(2-Carboxy-4-methylthiazol-5-yl)ethyl phosphate <=> Thiamin monophosphate + Diphosphate + CO2 (R10712, EC 2.5.1.3). Catalysed by thiamine-phosphate pyrophosphorylase: UA75_01935.
(9) Thiamin monophosphate => Thiamin diphosphate. ATP + Thiamin monophosphate <=> ADP + Thiamin diphosphate (R00617, EC 2.7.4.16). Catalysed by thiamine-monophosphate kinase: UA75_26325.

[Reaction sequence 2 (genes listed for only part of it)]
(1) 5-(2-Hydroxyethyl)-4-methylthiazole => 4-Methyl-5-(2-phosphooxyethyl)thiazole. Reaction R04448. No gene is listed for this step.
(2) New starting compound: 4-Amino-5-hydroxymethyl-2-methylpyrimidine => 4-Amino-2-methyl-5-(phosphooxymethyl)pyrimidine. ATP + 4-Amino-5-hydroxymethyl-2-methylpyrimidine <=> ADP + 4-Amino-2-methyl-5-(phosphooxymethyl)pyrimidine (R03471, EC 2.7.1.49). Catalysed by hydroxymethylpyrimidine/phosphomethylpyrimidine kinase: UA75_01905.
(3) 4-Amino-2-methyl-5-(phosphooxymethyl)pyrimidine => 4-Amino-5-hydroxymethyl-2-methylpyrimidine diphosphate. Reaction R04509 (UA75_01905), as in step 7 of reaction sequence 1.
(4) 4-Amino-5-hydroxymethyl-2-methylpyrimidine diphosphate + 4-Methyl-5-(2-phosphooxyethyl)thiazole => Thiamin monophosphate. 4-Amino-5-hydroxymethyl-2-methylpyrimidine diphosphate + 4-Methyl-5-(2-phosphooxyethyl)thiazole <=> Diphosphate + Thiamin monophosphate (R03223, EC 2.5.1.3). Catalysed by thiamine-phosphate pyrophosphorylase: UA75_01935.

[Further reactions]
Thiamin monophosphate => Thiamine. Thiamin monophosphate + H2O <=> Thiamine + Orthophosphate (R02135, EC 3.1.3.1, 3.1.3.100). Catalysed by alkaline phosphatase: UA75_14995; ribosome biogenesis GTPase / thiamine phosphate phosphatase: UA75_27055.
Thiamin diphosphate => Thiamin monophosphate. Thiamin diphosphate + H2O <=> Thiamin monophosphate + Orthophosphate (R00615, EC 3.6.1.-). Catalysed by ribosome biogenesis GTPase / thiamine phosphate phosphatase: UA75_27055.
Thiamin diphosphate => Thiamin triphosphate. Thiamin diphosphate + ADP <=> Thiamin triphosphate + AMP (R11319, EC 2.7.4.3). Catalysed by adenylate kinase: UA75_03190.
Thiamine => 4-Amino-5-hydroxymethyl-2-methylpyrimidine + 5-(2-Hydroxyethyl)-4-methylthiazole. Thiamine + H2O <=> 4-Amino-5-hydroxymethyl-2-methylpyrimidine + 5-(2-Hydroxyethyl)-4-methylthiazole + H+ (R02133, EC 3.5.99.2). Catalysed by thiaminase (transcriptional activator TenA): UA75_11055.
4-Amino-5-aminomethyl-2-methylpyrimidine => 4-Amino-5-hydroxymethyl-2-methylpyrimidine. 4-Amino-5-aminomethyl-2-methylpyrimidine + H2O <=> 4-Amino-5-hydroxymethyl-2-methylpyrimidine + Ammonia (R09993, EC 3.5.99.2). Catalysed by thiaminase (transcriptional activator TenA): UA75_11055.
D-Glyceraldehyde 3-phosphate + Pyruvate => 1-Deoxy-D-xylulose 5-phosphate. Pyruvate + D-Glyceraldehyde 3-phosphate <=> 1-Deoxy-D-xylulose 5-phosphate + CO2 (R05636, EC 2.2.1.7). Catalysed by 1-deoxy-D-xylulose-5-phosphate synthase: UA75_08480, UA75_16930.
[Enzyme]-cysteine + L-Cysteine => [Enzyme]-S-sulfanylcysteine. [Enzyme]-cysteine + L-Cysteine <=> [Enzyme]-S-sulfanylcysteine + L-Alanine (R07460, EC 2.8.1.7). Catalysed by cysteine desulfurase: UA75_06445.

The pathway described above: Thiamine metabolism - Actinoalloteichus sp. GBA129-24
KEGG pathway acti00730
Class: Metabolism > Metabolism of cofactors and vitamins
